Cell cycle organisation > germline development > embryogenesis
Oropetium thomaeum, MapMan bin assignment (PLAZA 5.0)

Identifier: 13.7.4
Parent bin: Cell cycle organisation > germline development
Child terms with annotated genes: Cell cycle organisation > germline development > embryogenesis > regulatory factor (GEX1) (2); Cell cycle organisation > germline development > embryogenesis > regulatory factor (GCD1) (1); Cell cycle organisation > germline development > embryogenesis > E3 ubiquitin protein ligase (RHF) (1)

Cell cycle organisation > germline development > embryogenesis > regulatory factor (GEX1) (2):
Ot_Chr2_gn33043, Ot_Chr7_g10275

Cell cycle organisation > germline development > embryogenesis > regulatory factor (GCD1) (1):
Ot_Chr3_g18602

Cell cycle organisation > germline development > embryogenesis > E3 ubiquitin protein ligase (RHF) (1):
Ot_Chr4_g07811
